L-methionine biosynthesis via de novo pathway in Bucco capensis

Class: Amino-acid biosynthesis. Proteins placed by automatic annotation (unreviewed entries).

Sub-pathway: L-methionine from L-homocysteine (MetH route)
Step 1 of 1: methionine synthase (EC 2.1.1.13). Genes: Mtr_0 (BUCCAP_R05399, A0A7K9HBP6)
  (6S)-5-methyl-5,6,7,8-tetrahydrofolate + L-homocysteine = (6S)-5,6,7,8-tetrahydrofolate + L-methionine [RHEA:11172]

Not placed at a step:
Other members. Genes: Bhmt (BUCCAP_R08728, A0A7K9HXE9)
